Organism: Stachybotrys elegans. Proteins placed by automatic annotation (unreviewed entries).

Other members. Genes: B0I35DRAFT_451785 (A0A8K0SNZ0), B0I35DRAFT_434388 (A0A8K0SVB0)

Pathway: biotin biosynthesis (cofactor biosynthesis) in Stachybotrys elegans.
